# BGIOSGA000624 targets

Organism: Oryza sativa Indica Group
Source: PlantRegMap
Method: promoter scan with the factor's binding motif, no further support

Genes with the motif in their promoter (335):
BGIOSGA000121 BGIOSGA000162 BGIOSGA000199 BGIOSGA000275 BGIOSGA000293 BGIOSGA000374 BGIOSGA000844 BGIOSGA001055 BGIOSGA001206 BGIOSGA001330 BGIOSGA001410 BGIOSGA001536 BGIOSGA001657 BGIOSGA001739 BGIOSGA001793 BGIOSGA001796 BGIOSGA001846 BGIOSGA002242 BGIOSGA002259 BGIOSGA002402 BGIOSGA002404 BGIOSGA002405 BGIOSGA002584 BGIOSGA002592 BGIOSGA002733
BGIOSGA002781 BGIOSGA002938 BGIOSGA003436 BGIOSGA003439 BGIOSGA003632 BGIOSGA003969 BGIOSGA003978 BGIOSGA003985 BGIOSGA004010 BGIOSGA004011 BGIOSGA004029 BGIOSGA004721 BGIOSGA005029 BGIOSGA005042 BGIOSGA005245 BGIOSGA005486 BGIOSGA005534 BGIOSGA005654 BGIOSGA005669 BGIOSGA006248 BGIOSGA006348 BGIOSGA006413 BGIOSGA006746 BGIOSGA006906 BGIOSGA006952
BGIOSGA007172 BGIOSGA007180 BGIOSGA007237 BGIOSGA007301 BGIOSGA007408 BGIOSGA007433 BGIOSGA007445 BGIOSGA007585 BGIOSGA007669 BGIOSGA007690 BGIOSGA008331 BGIOSGA008506 BGIOSGA008712 BGIOSGA009339 BGIOSGA009455 BGIOSGA009458 BGIOSGA009483 BGIOSGA009590 BGIOSGA009658 BGIOSGA009715 BGIOSGA009762 BGIOSGA009784 BGIOSGA009986 BGIOSGA010083 BGIOSGA010093
BGIOSGA010237 BGIOSGA010316 BGIOSGA010397 BGIOSGA010415 BGIOSGA010669 BGIOSGA011416 BGIOSGA011475 BGIOSGA011536 BGIOSGA011763 BGIOSGA011881 BGIOSGA011901 BGIOSGA012110 BGIOSGA012111 BGIOSGA012233 BGIOSGA012264 BGIOSGA012338 BGIOSGA012485 BGIOSGA012517 BGIOSGA012543 BGIOSGA012615 BGIOSGA012653 BGIOSGA012663 BGIOSGA012697 BGIOSGA012738 BGIOSGA013230
BGIOSGA013528 BGIOSGA013533 BGIOSGA013544 BGIOSGA013881 BGIOSGA014011 BGIOSGA014014 BGIOSGA014247 BGIOSGA014280 BGIOSGA014870 BGIOSGA014883 BGIOSGA014900 BGIOSGA015335 BGIOSGA015682 BGIOSGA016002 BGIOSGA016003 BGIOSGA016033 BGIOSGA016046 BGIOSGA016255 BGIOSGA016277 BGIOSGA016379 BGIOSGA016565 BGIOSGA016566 BGIOSGA016568 BGIOSGA016671 BGIOSGA016982
BGIOSGA017101 BGIOSGA017109 BGIOSGA017128 BGIOSGA017318 BGIOSGA017407 BGIOSGA017552 BGIOSGA017575 BGIOSGA017743 BGIOSGA017856 BGIOSGA018257 BGIOSGA018293 BGIOSGA018311 BGIOSGA018494 BGIOSGA018497 BGIOSGA018646 BGIOSGA018653 BGIOSGA018680 BGIOSGA018942 BGIOSGA019026 BGIOSGA019078 BGIOSGA019083 BGIOSGA019203 BGIOSGA019292 BGIOSGA019327 BGIOSGA019400
BGIOSGA019468 BGIOSGA019621 BGIOSGA019629 BGIOSGA019630 BGIOSGA019645 BGIOSGA019647 BGIOSGA019658 BGIOSGA019692 BGIOSGA019700 BGIOSGA019733 BGIOSGA019980 BGIOSGA020084 BGIOSGA020158 BGIOSGA020257 BGIOSGA020360 BGIOSGA020425 BGIOSGA020469 BGIOSGA021108 BGIOSGA021118 BGIOSGA021167 BGIOSGA021172 BGIOSGA021341 BGIOSGA021514 BGIOSGA021876 BGIOSGA022069
BGIOSGA022199 BGIOSGA022236 BGIOSGA022343 BGIOSGA022346 BGIOSGA022365 BGIOSGA022394 BGIOSGA022401 BGIOSGA022442 BGIOSGA022454 BGIOSGA022495 BGIOSGA022549 BGIOSGA022578 BGIOSGA022583 BGIOSGA022762 BGIOSGA022769 BGIOSGA022822 BGIOSGA022911 BGIOSGA023087 BGIOSGA023112 BGIOSGA023223 BGIOSGA023704 BGIOSGA023721 BGIOSGA023742 BGIOSGA023812 BGIOSGA023890
BGIOSGA023979 BGIOSGA024145 BGIOSGA024231 BGIOSGA024287 BGIOSGA024366 BGIOSGA024524 BGIOSGA024543 BGIOSGA024582 BGIOSGA024631 BGIOSGA024659 BGIOSGA024661 BGIOSGA024899 BGIOSGA024960 BGIOSGA025051 BGIOSGA025195 BGIOSGA025284 BGIOSGA025304 BGIOSGA025386 BGIOSGA025439 BGIOSGA025495 BGIOSGA025499 BGIOSGA025623 BGIOSGA025665 BGIOSGA025690 BGIOSGA025692
BGIOSGA025722 BGIOSGA025792 BGIOSGA025878 BGIOSGA026183 BGIOSGA026294 BGIOSGA026417 BGIOSGA026531 BGIOSGA026622 BGIOSGA026658 BGIOSGA027083 BGIOSGA027296 BGIOSGA027297 BGIOSGA027423 BGIOSGA027763 BGIOSGA027854 BGIOSGA027857 BGIOSGA028111 BGIOSGA028448 BGIOSGA028543 BGIOSGA028706 BGIOSGA028763 BGIOSGA028838 BGIOSGA029043 BGIOSGA029325 BGIOSGA029361
BGIOSGA029545 BGIOSGA029589 BGIOSGA029660 BGIOSGA029669 BGIOSGA029930 BGIOSGA029970 BGIOSGA030124 BGIOSGA030367 BGIOSGA030375 BGIOSGA030614 BGIOSGA030641 BGIOSGA030829 BGIOSGA031160 BGIOSGA031213 BGIOSGA031331 BGIOSGA031548 BGIOSGA031678 BGIOSGA032174 BGIOSGA032187 BGIOSGA032278 BGIOSGA032424 BGIOSGA032499 BGIOSGA032615 BGIOSGA032890 BGIOSGA033095
BGIOSGA033101 BGIOSGA033174 BGIOSGA033271 BGIOSGA033275 BGIOSGA033284 BGIOSGA033287 BGIOSGA033601 BGIOSGA033645 BGIOSGA033706 BGIOSGA033721 BGIOSGA033882 BGIOSGA033896 BGIOSGA034015 BGIOSGA034058 BGIOSGA034181 BGIOSGA034294 BGIOSGA034372 BGIOSGA034376 BGIOSGA034385 BGIOSGA034494 BGIOSGA034573 BGIOSGA034833 BGIOSGA035004 BGIOSGA035036 BGIOSGA035124
BGIOSGA035323 BGIOSGA035471 BGIOSGA035514 BGIOSGA035523 BGIOSGA035541 BGIOSGA035676 BGIOSGA035822 BGIOSGA036111 BGIOSGA036208 BGIOSGA036258 BGIOSGA036324 BGIOSGA036548 BGIOSGA036991 BGIOSGA037259 BGIOSGA037262 BGIOSGA037336 BGIOSGA037455 BGIOSGA037674 BGIOSGA037713 BGIOSGA038319 BGIOSGA038792 BGIOSGA038834 BGIOSGA039062 BGIOSGA039236 BGIOSGA039246
BGIOSGA039270 BGIOSGA039641 BGIOSGA039675 BGIOSGA039686 BGIOSGA039720 BGIOSGA039734 BGIOSGA039735 BGIOSGA039924 BGIOSGA040122 BGIOSGA040323
